Glycerol degradation via glycerol kinase pathway in Brevibacillus brevis NBRC 100599

Class: Polyol metabolism. Proteins placed by automatic annotation (unreviewed entries).

Sub-pathway: glycerone phosphate from sn-glycerol 3-phosphate (anaerobic route)
Step 1 of 1: glycerol-3-phosphate dehydrogenase (EC 1.1.5.3). Genes: glpD (BBR47_50360, C0Z5A7), BBR47_45640 (C0ZJG6)
  a quinone + sn-glycerol 3-phosphate = dihydroxyacetone phosphate + a quinol [RHEA:18977]
